# Hormone signaling - Cinclus cinclus (white-throated dipper)
KEGG pathway ccic04081
Organism: Cinclus cinclus (white-throated dipper) (Eukaryotes > Animals > Birds > Passeriformes)
Projected from a reference pathway through KEGG orthologs, so not all of it need apply to this organism.
Only part of this genome's gene assignments is listed here.
Class: Environmental Information Processing > Signaling molecules and interaction

[Interactions and regulation (reference wiring, genes placed by orthology)]
TRH activates TRHR/134051457 [TRHR].
TRHR/134051457 [TRHR] activates GNA11 group (GNA11, GNB1, GNB5, GNG3, GNG4, GNG5, GNG7, GNG10, GNG12, GNG13, GNGT2, 134056145 [GNAQ], 134045272 [GNG11]).
GNA11 group activates PLCB1/PLCB4/PLCB2.
NPPA activates NPR1 and NPR3.
NPR1 activates 3',5'-Cyclic GMP.
3',5'-Cyclic GMP activates PRKG1/PRKG2.
NPR3 activates GNAI1 group (GNAI1, GNAI2, GNAI3, GNB1, GNB5, GNG3, GNG4, GNG5, GNG7, GNG10, GNG12, GNG13, GNGT2, 134048500 [GNAO], 134045272 [GNG11]).
GNAI1 group inhibits ADCY1 group (ADCY1, ADCY2, ADCY3, ADCY5, ADCY6, ADCY7, ADCY8, ADCY9).
ADCY1 group activates 3',5'-Cyclic AMP.
3',5'-Cyclic AMP activates PRKACB.
Urodilatin activates NPR3 and NPR1.
SST activates SSTR1 group (SSTR1, SSTR2, SSTR3, SSTR4, SSTR5).
SSTR1 group activates GNAI1 group.
CRH group (CRH, UCN, UCN3, 134051425 [CRH]) activates CRHR1/CRHR2.
CRHR1/CRHR2 activates GNA11 group, GNAI1 group and GNAS group (GNAS, GNB1, GNB5, GNG3, GNG4, GNG5, GNG7, GNG10, GNG12, GNG13, GNGT2, 134045272 [GNG11]).
GNAS group activates ADCY1 group.
134049272 [GNRHR]/134049273 [GNRHR] activates GNA11 group and GNAS group.
GHRHR activates GNAS group.
NPPC/134052803 [NPPC] activates NPR2/134056922 [NPR2] and NPR3.
NPR2/134056922 [NPR2] activates 3',5'-Cyclic GMP.
L-Noradrenaline/L-Adrenaline activates ADRA1A/ADRA1B/ADRA1D, ADRA2A/ADRA2C/134049569 [ADRA2C] and ADRB1/ADRB2/ADRB3.
ADRB1/ADRB2/ADRB3 activates GNAS group and GNAI1 group.
ADRA2A/ADRA2C/134049569 [ADRA2C] activates GNAI1 group.
ADRA1A/ADRA1B/ADRA1D activates GNA11 group.
HCRT activates HCRTR2.
HCRTR2 activates GNA11 group and GNAS group.
PRLH activates PRLHR/134044952 [PRLHR].
PRLHR/134044952 [PRLHR] activates GNA11 group and GNAI1 group.
AGT activates AGTR1 and AGTR2.
AGTR2 activates GNAI1 group.
GNAI1 group activates NOS1.
AGTR1 activates GNA11 group.
Dopamine activates DRD1/DRD5/134054606 [DRD5], DRD2/DRD3/DRD4 and the complex of DRD1 + DRD2.
DRD2/DRD3/DRD4 activates GNAI1 group.
DRD1/DRD5/134054606 [DRD5] activates GNAS group.
DRD1 activates GNA11 group.
DRD1 binds DRD2.
134044197 [OXT] activates OXTR.
OXTR activates GNA11 group.
134044178 [AVP] activates AVPR1A/AVPR1B and 134043072 [AVPR2].
134043072 [AVPR2] activates GNA11 group.
AVPR1A/AVPR1B activates GNAS group.
134052163 [MCHR1] activates GNA11 group and GNAI1 group.
IGF1/IGF2 activates IGF1R.
IGF1R activates IRS1/IRS4/IRS2.
IRS1/IRS4/IRS2 activates PIK3CB group (PIK3CB, PIK3CA, PIK3CD, PIK3R3, PIK3R2, PIK3R1).
INS activates INSR.
INSR activates IRS1/IRS4/IRS2.
GCG activates GCGR.
GCGR activates GNAS group and GNA11 group.
PDYN activates OPRD1 group (OPRD1, OPRK1, OPRM1, OPRL1).
OPRD1 group activates GNA11 group and GNAI1 group.
TSHB/CGA activates TSHR.
TSHR activates GNAS group and GNA11 group.
beta-Endorphin activates OPRD1 group.
GHR activates JAK2.
JAK2 activates 134053391 [STAT5B].
IAPP activates CALCR.
CALCR activates GNAS group.
EPO activates EPOR.
EPOR activates JAK2.
GHSR activates GNAS group and GNA11 group.
FSHB/CGA activates FSHR.
FSHR activates GNAS group.
3',5'-Cyclic AMP activates RAPGEF3/RAPGEF4.
CGA activates LHCGR.
LHCGR activates GNAS group and GNA11 group.
alpha-Melanotropin/beta-Melanotropin/gamma-Melanotropin activates MC2R/MC3R/MC4R.
MC2R/MC3R/MC4R activates GNAS group, GNAI1 group and GNA11 group.
Corticotropin activates MC2R/MC3R/MC4R.
134053235 [GAST] activates CCKBR.
CCKBR activates GNA11 group and GNA12 group (GNA12, GNA13, GNB1, GNB5, GNG3, GNG4, GNG5, GNG7, GNG10, GNG12, GNG13, GNGT2, 134045272 [GNG11]).
GNA12 group activates RHOA.
134052890 [GUCA2] activates GUCY2C.
GUCY2C activates 3',5'-Cyclic GMP.
CCK activates CCKAR/CCKBR.
CCKAR/CCKBR activates GNA11 group and GNA12 group.
GIP activates GIPR.
GIPR activates GNAS group.
PRL/134043083 [PRL] activates PRLR.
PRLR activates JAK2.
JAK2 activates STAT3/134053391 [STAT5B].
Triiodothyronine activates THRA/THRB.
Glucagon-like peptide 1 activates GLP1R.
GLP1R activates GNAS group and GNA11 group.
CALCA activates CALCR.
CALCR activates GNAI1 group and GNA11 group.
Triiodothyronine activates ITGAV/ITGB3.
ITGAV/ITGB3 activates PLCB1/PLCB4/PLCB2 and SRC.
Thyroxine activates ITGAV/ITGB3.
Calcitonin gene-related peptide 1/Calcitonin gene-related peptide 2 activates CALCR.
134053974 [MLN] activates MLNR.
AMH activates 134055034 [AMHR2].
134055034 [AMHR2] activates SMAD1/SMAD5/SMAD9.
134055034 [AMHR2] binds ACVR1/BMPR1A/BMPR1B.
SMAD1/SMAD5/SMAD9 activates SMAD4/134055316 [SMAD4].
Estradiol-17beta activates ESR1/ESR2 and GPER1.
GPER1 activates GNAS group.
ESR1/ESR2 activates SRC.
SRC activates PIK3CB group.
PTH activates PTH1R/134053226 [PTH1R].
PTH1R/134053226 [PTH1R] activates GNA11 group and GNAS group.
ADIPOQ activates ADIPOR2/ADIPOR1.
ADIPOR2/ADIPOR1 activates APPL1.
APPL1 activates STK11.
LEP activates LEPR.
LEPR activates JAK2.

[Genes]
PIK3CB (134047620): (RefSeq) phosphatidylinositol 4,5-bisphosphate 3-kinase catalytic subunit beta isoform [K00922; EC 2.7.1.153]
PIK3CA (134047947): (RefSeq) phosphatidylinositol 4,5-bisphosphate 3-kinase catalytic subunit alpha isoform [K00922; EC 2.7.1.153]
PIK3CD (134052955): (RefSeq) phosphatidylinositol 4,5-bisphosphate 3-kinase catalytic subunit delta isoform isoform X1 [K00922; EC 2.7.1.153]
DIO1 (134047020): (RefSeq) type I iodothyronine deiodinase [K01562; EC 1.21.99.4]
PIK3R3 (134046964): phosphoinositide-3-kinase regulatory subunit alpha/beta/delta [K02649]
PIK3R2 (134054260): phosphoinositide-3-kinase regulatory subunit alpha/beta/delta [K02649]
PIK3R1 (134057041): phosphoinositide-3-kinase regulatory subunit alpha/beta/delta [K02649]
ADRA1A (134054711): adrenergic receptor alpha-1A [K04135]
ADRA1B (134049626): adrenergic receptor alpha-1B [K04136]
ADRA1D (134044182): adrenergic receptor alpha-1D [K04137]
ADRA2A (134046156): adrenergic receptor alpha-2A [K04138]
ADRA2C (134044229): adrenergic receptor alpha-2C [K04140]
134049569: adrenergic receptor alpha-2C [K04140]
ADRB1 (134045906): adrenergic receptor beta-1 [K04141]
ADRB2 (134049500): adrenergic receptor beta-2 [K04142]
ADRB3 (134054763): adrenergic receptor beta-3 [K04143]
DRD1 (134049635): dopamine receptor D1 [K04144]
DRD2 (134053569): dopamine receptor D2 [K04145]
DRD3 (134056110): dopamine receptor D3 [K04146]
DRD4 (134045277): dopamine receptor D4 [K04147]
AGTR1 (134047942): angiotensin II receptor type 1 [K04166]
AGTR2 (134050125): angiotensin II receptor type 2 [K04167]
CCKAR (134044288): cholecystokinin A receptor [K04194]
CCKBR (134058159): cholecystokinin B receptor [K04195]
MC2R (134048821): melanocortin 2 receptor [K04200]
MC3R (134051326): melanocortin 3 receptor [K04201]
MC4R (134047978): melanocortin 4 receptor [K04202]
OPRD1 (134053845): delta-type opioid receptor [K04213]
OPRK1 (134049322): kappa-type opioid receptor [K04214]
OPRM1 (134041851): mu-type opioid receptor [K04215]
OPRL1 (134051201): nociceptin receptor [K04216]
SSTR1 (134045241): somatostatin receptor 1 [K04217]
SSTR2 (134052076): somatostatin receptor 2 [K04218]
SSTR3 (134043600): somatostatin receptor 3 [K04219]
SSTR4 (134042329): somatostatin receptor 4 [K04220]
SSTR5 (134050419): somatostatin receptor 5 [K04221]
AVPR1A (134043091): arginine vasopressin receptor 1A [K04226]
AVPR1B (134054129): arginine vasopressin receptor 1B [K04227]
134043072: arginine vasopressin receptor 2 [K04228]
OXTR (134048736): oxytocin receptor [K04229]
HCRTR2 (134041665): hypocretin (orexin) receptor 2 [K04239]
GPER1 (134050713): G-protein coupled estrogen receptor 1 [K04246]
FSHR (134042222): follicle stimulating hormone receptor [K04247]
LHCGR (134042221): lutropin-choriogonadotropic hormone receptor [K04248]
TSHR (134044864): thyrotropin receptor [K04249]
134049272: gonadotropin-releasing hormone II receptor-like [K04280]
134049273: gonadotropin-releasing hormone II receptor-like [K04280]
134051457: thyrotropin-releasing hormone receptor [K04282]
TRHR (134057858): thyrotropin-releasing hormone receptor [K04282]
GHSR (134047772): growth hormone secretagogue receptor [K04284]
134044952: prolactin releasing hormone receptor [K04314]
PRLHR (134045920): prolactin releasing hormone receptor [K04314]
134052163: melanin-concentrating hormone receptor 1 [K04320]
PRKACB (134046983): (RefSeq) cAMP-dependent protein kinase catalytic subunit beta isoform X1 [K04345; EC 2.7.11.11]
GNA12 (134050727): guanine nucleotide-binding protein subunit alpha-12 [K04346]
GNG12 (134046647): guanine nucleotide-binding protein G(I)/G(S)/G(O) subunit gamma-12 [K04347]
RAPGEF4 (134047078): Rap guanine nucleotide exchange factor 4 [K04351]
JAK2 (134056811): (RefSeq) tyrosine-protein kinase JAK2 [K04447; EC 2.7.10.2]
134055316: mothers against decapentaplegic homolog 4 [K04501]
SMAD4 (134056882): mothers against decapentaplegic homolog 4 [K04501]
RHOA (134048567): Ras homolog gene family, member A [K04513]
INS (134045695): insulin [K04526]
INSR (134054555): (RefSeq) insulin receptor isoform X1 [K04527; EC 2.7.10.1]
134048500: uncharacterized protein LOC134048500 [K04534]
GNB1 (134052881): guanine nucleotide-binding protein G(I)/G(S)/G(T) subunit beta-1 [K04536]
GNB5 (134049343): guanine nucleotide-binding protein subunit beta-5 [K04539]
GNG3 (134055662): guanine nucleotide-binding protein G(I)/G(S)/G(O) subunit gamma-3 [K04540]
GNG4 (134041942): guanine nucleotide-binding protein G(I)/G(S)/G(O) subunit gamma-4 [K04541]
GNG5 (134046531): guanine nucleotide-binding protein G(I)/G(S)/G(O) subunit gamma-5 [K04542]
GNG7 (134054538): guanine nucleotide-binding protein G(I)/G(S)/G(O) subunit gamma-7 [K04543]
GNG10 (134056377): guanine nucleotide-binding protein G(I)/G(S)/G(O) subunit gamma-10 [K04545]
134045272: guanine nucleotide-binding protein G(I)/G(S)/G(O) subunit gamma-11 [K04546]
GNG13 (134050678): guanine nucleotide-binding protein G(I)/G(S)/G(O) subunit gamma-13 [K04547]
GNGT2 (134053380): guanine nucleotide-binding protein G(I)/G(S)/G(O) subunit gamma-T2 [K04549]
CALCR (134045253): calcitonin receptor [K04576]
CRHR1 (134053145): corticotropin releasing hormone receptor 1 [K04578]
CRHR2 (134044304): corticotropin releasing hormone receptor 2 [K04579]
GIPR (134056015): gastric inhibitory polypeptide receptor [K04580]
GLP1R (134041955): glucagon-like peptide 1 receptor [K04581]
GCGR (134052004): glucagon receptor [K04583]
GHRHR (134044272): growth hormone releasing hormone receptor [K04584]
PTH1R (134044092): parathyroid hormone receptor 1 [K04585]
134053226: parathyroid hormone receptor 1 [K04585]
GNAI1 (134042905): guanine nucleotide-binding protein G(i) subunit alpha [K04630]
GNAI2 (134048716): guanine nucleotide-binding protein G(i) subunit alpha [K04630]
GNAI3 (134053994): guanine nucleotide-binding protein G(i) subunit alpha [K04630]
GNAS (134051186): guanine nucleotide-binding protein G(s) subunit alpha [K04632]
134056145: guanine nucleotide-binding protein G(q) subunit alpha [K04634]
GNA11 (134054398): guanine nucleotide-binding protein subunit alpha-11 [K04635]
GNA13 (134051994): guanine nucleotide-binding protein subunit alpha-13 [K04639]
AMH (134054415): anti-mullerian hormone [K04665]
134055034: anti-Muellerian hormone type-2 receptor-like [K04672; EC 2.7.11.30]
BMPR1A (134046421): (RefSeq) bone morphogenetic protein receptor type-1A [K04673; EC 2.7.11.30]
ACVR1 (134047171): (RefSeq) activin receptor type-1 [K04675; EC 2.7.11.30]
SMAD1 (134044596): mothers against decapentaplegic homolog 1 [K04676]
STAT3 (134053295): signal transducer and activator of transcription 3 [K04692]
LEPR (134046514): leptin receptor [K05062]
EPOR (134055415): erythropoietin receptor [K05079]
GHR (134056362): growth hormone receptor [K05080]
PRLR (134056330): prolactin receptor [K05081]
IGF1R (134049386): (RefSeq) insulin-like growth factor 1 receptor isoform X1 [K05087; EC 2.7.10.1]
CCK (134046456): cholecystokinin [K05226]
POMC (134042365): proopiomelanocortin [K05228]
SST (134047941): somatostatin [K05237]
134044178: arginine vasopressin [K05242]
134044197: oxytocin-neurophysin 1 [K05243]
HCRT (134053031): hypocretin (orexin) neuropeptide [K05246]
FSHB (134045369): follitropin subunit beta [K05250]
TSHB (134054142): thyrotropin subunit beta [K05251]
TRH (134048885): thyrotropin-releasing hormone [K05253]
CRH (134049547): corticotropin-releasing hormone [K05256]
134051425: corticotropin-releasing hormone [K05256]
UCN3 (134043339): urocortin 2/3 [K05257]
GIP (134053177): gastric inhibitory polypeptide [K05258]
GCG (134047383): glucagon [K05259]
PTH (134045021): parathyroid hormone [K05261]
VIP (134041928): vasoactive intestinal peptide [K05264]
134053974: motilin [K05265]
MLNR (134057753): motilin receptor [K05266]
PRLH (134051419): prolactin-releasing peptide [K05269]
LEP (134043326): leptin [K05424]
EPO (134055711): erythropoietin [K05437]
134043083: prolactin [K05439]
PRL (134047488): prolactin [K05439]
IGF1 (134043150): insulin-like growth factor 1 [K05459]
THRA (134053098): thyroid hormone receptor alpha [K05547]
SRC (134051552): (RefSeq) proto-oncogene tyrosine-protein kinase Src [K05704; EC 2.7.10.2]
DRD5 (134044256): dopamine receptor D5 [K05840]
134054606: dopamine receptor D5 [K05840]
PLCB1 (134042760): (RefSeq) 1-phosphatidylinositol 4,5-bisphosphate phosphodiesterase beta-1 [K05858; EC 3.1.4.11]
PLCB4 (134042761): (RefSeq) 1-phosphatidylinositol 4,5-bisphosphate phosphodiesterase beta-4 [K05858; EC 3.1.4.11]
PLCB2 (134045843): (RefSeq) 1-phosphatidylinositol 4,5-bisphosphate phosphodiesterase beta-2 isoform X1 [K05858; EC 3.1.4.11]
ITGAV (134052366): integrin alpha V [K06487]
ITGB3 (134053389): integrin beta 3 [K06493]
THPO (134047932): thrombopoietin [K06854]
IRS4 (134049969): insulin receptor substrate 2 [K07187]
IRS2 (134058028): insulin receptor substrate 2 [K07187]
ADIPOQ (134047887): adiponectin [K07296]
ADIPOR2 (134043497): adiponectin receptor [K07297]
ADIPOR1 (134054158): adiponectin receptor [K07297]
STK11 (134054488): (RefSeq) serine/threonine-protein kinase STK11 isoform X1 [K07298; EC 2.7.11.1]
PRKG1 (134045987): (RefSeq) cGMP-dependent protein kinase 1 isoform X1 [K07376; EC 2.7.11.12]
RAPGEF3 (134054814): Rap guanine nucleotide exchange factor 3 [K08014]
IAPP (134042939): islet amyloid polypeptide [K08039]
ADCY1 (134045806): (RefSeq) adenylate cyclase type 1 [K08041; EC 4.6.1.1]
ADCY2 (134052671): (RefSeq) adenylate cyclase type 2 [K08042; EC 4.6.1.1]
ADCY3 (134042364): (RefSeq) adenylate cyclase type 3 [K08043; EC 4.6.1.1]
ADCY5 (134047197): (RefSeq) adenylate cyclase type 5 [K08045; EC 4.6.1.1]
ADCY6 (134054874): (RefSeq) adenylate cyclase type 6 isoform X1 [K08046; EC 4.6.1.1]
ADCY7 (134048324): (RefSeq) adenylate cyclase type 7 [K08047; EC 4.6.1.1]
ADCY8 (134043451): (RefSeq) LOW QUALITY PROTEIN: adenylate cyclase type 8 [K08048; EC 4.6.1.1]
ADCY9 (134050688): (RefSeq) adenylate cyclase type 9 isoform X1 [K08049; EC 4.6.1.1]
SLC16A10 (134042496): MFS transporter, MCT family, solute carrier family 16 (monocarboxylic acid transporters), member 10 [K08187]
THRB (134046059): thyroid hormone receptor beta [K08362]
CGA (134041716): glycoprotein hormones alpha chain [K08522]
ESR1 (134042533): estrogen receptor alpha [K08550]
ESR2 (134045188): estrogen receptor beta [K08551]
APPL1 (134048600): DCC-interacting protein 13 alpha [K08733]
134043859: solute carrier organic anion transporter family member 1C1-like [K08747]
AGT (134042063): angiotensinogen [K09821]
134053391: signal transducer and activator of transcription 5B [K11224]
GUCY2C (134043240): (RefSeq) guanylyl cyclase C [K12320; EC 4.6.1.2]
NPR1 (134055265): (RefSeq) atrial natriuretic peptide receptor 1 [K12323; EC 4.6.1.2]
NPR2 (134056302): (RefSeq) atrial natriuretic peptide receptor 2 [K12324; EC 4.6.1.2]
134056922: atrial natriuretic peptide receptor 2-like [K12324; EC 4.6.1.2]
NPR3 (134057046): atrial natriuretic peptide clearance receptor [K12325]
CALCA (134045464): calcitonin [K12332]
NPPA (134052776): natriuretic peptide A [K12334]
NPPC (134047598): C-type natriuretic peptide [K12336]
134052803: C-type natriuretic peptide 1-like [K12336]
NOS1 (134051140): (RefSeq) nitric oxide synthase 1 [K13240; EC 1.14.13.39]
BMPR1B (134044569): (RefSeq) bone morphogenetic protein receptor type-1B [K13578; EC 2.7.11.30]
134053235: gastrin [K13768]
IGF2 (134045300): insulin-like growth factor 2 [K13769]
SLC40A1 (134052341): solute carrier family 40 (iron-regulated transporter), member 1 [K14685]
HEPH (134049890): (RefSeq) hephaestin isoform X1 [K14735; EC 1.16.3.1]
HEPHL1 (134057355): (RefSeq) ferroxidase HEPHL1 [K14735; EC 1.16.3.1]
PDYN (134051469): proenkephalin B (prodynorphin) [K15840]
IRS1 (134047776): insulin receptor substrate 1 [K16172]
SMAD5 (134049873): mothers against decapentaplegic homolog 5 [K16790]
SMAD9 (134057723): mothers against decapentaplegic homolog 9 [K16791]
DIO2 (134045404): (RefSeq) type II iodothyronine deiodinase [K17904; EC 1.21.99.4]
PRKG2 (134044430): (RefSeq) LOW QUALITY PROTEIN: cGMP-dependent protein kinase 2 [K19477; EC 2.7.11.12]
UCN (134041520): urocortin [K23142]
134052890: guanylate cyclase activator 2 [K25556]
